Chloroalkane and chloroalkene degradation - Clavibacter michiganensis subsp. michiganensis
KEGG pathway cmi00625
Organism: Clavibacter michiganensis subsp. michiganensis (Prokaryotes > Bacteria > Actinomycetota > Clavibacter)
Derived from the reference map by orthology, which does not show that the pathway is active here.
Class: Metabolism > Xenobiotics biodegradation and metabolism

[Reactions]
  Chloroacetaldehyde => Chloroacetic acid. Chloroacetaldehyde + NAD+ + H2O <=> Chloroacetic acid + NADH + H+ (R05286, EC 1.2.1.3). Catalysed by aldehyde dehydrogenase (NAD+): CMM_0269.
  trans-3-Chloro-2-propene-1-ol => trans-3-Chloroallyl aldehyde. trans-3-Chloro-2-propene-1-ol + NAD+ <=> trans-3-Chloroallyl aldehyde + NADH + H+ (R05233, EC 1.1.1.1). Catalysed by alcohol dehydrogenase, propanol-preferring: CMM_1256.
  trans-3-Chloroallyl aldehyde => trans-3-Chloroacrylic acid. trans-3-Chloroallyl aldehyde + H2O <=> trans-3-Chloroacrylic acid + 2 H+ (R05237, EC 1.2.1.3). Catalysed by aldehyde dehydrogenase (NAD+): CMM_0269.
  cis-3-Chloro-2-propene-1-ol => cis-3-Chloroallyl aldehyde. cis-3-Chloro-2-propene-1-ol + NAD+ <=> cis-3-Chloroallyl aldehyde + NADH + H+ (R05234, EC 1.1.1.1). Catalysed by alcohol dehydrogenase, propanol-preferring: CMM_1256.
  cis-3-Chloroallyl aldehyde => cis-3-Chloroacrylic acid. cis-3-Chloroallyl aldehyde + H2O <=> cis-3-Chloroacrylic acid + 2 H+ (R05238, EC 1.2.1.3). Catalysed by aldehyde dehydrogenase (NAD+): CMM_0269.
